Glutathione metabolism - Halomicronema hongdechloris
KEGG pathway hhg00480
Organism: Halomicronema hongdechloris (Prokaryotes > Bacteria > Cyanobacteriota > Halomicronema)
Projected from a reference pathway through KEGG orthologs, so not all of it need apply to this organism.
Only part of this genome's gene assignments is listed here.
Class: Metabolism > Metabolism of other amino acids

## Reactions
  gamma-L-Glutamyl-L-cysteine => Glutathione. ATP + gamma-L-Glutamyl-L-cysteine + Glycine <=> ADP + Orthophosphate + Glutathione (R00497, EC 6.3.2.3). Catalysed by glutathione synthase: rimK_3 (XM38_026080).
  5-Oxoproline => L-Glutamate. ATP + 5-Oxoproline + 2 H2O <=> ADP + Orthophosphate + L-Glutamate (R00251, EC 3.5.2.9). Catalysed by 5-oxoprolinase (ATP-hydrolysing): hyuA (XM38_022950).
  Cys-Gly => Glycine + L-Cysteine. Cys-Gly + H2O <=> L-Cysteine + Glycine (R00899, EC 3.4.11.1, 3.4.11.2). Catalysed by leucyl aminopeptidase: pepA_1 (XM38_002240), pepA_2 (XM38_032320); aminopeptidase N: pepN (XM38_051540).
  R-S-Cysteinylglycine => S-Substituted L-cysteine + Glycine. R-S-Cysteinylglycine + H2O <=> S-Substituted L-cysteine + Glycine (R04951, EC 3.4.11.1, 3.4.11.2). Catalysed by leucyl aminopeptidase: pepA_1, pepA_2; aminopeptidase N: pepN.
  NADP+ => NADPH. Isocitrate + NADP+ <=> 2-Oxoglutarate + CO2 + NADPH + H+ (R00267, EC 1.1.1.42). Catalysed by isocitrate dehydrogenase: icd_2 (XM38_011710).
  NADP+ => NADPH. 6-Phospho-D-gluconate + NADP+ <=> D-Ribulose 5-phosphate + CO2 + NADPH + H+ (R01528, EC 1.1.1.44). Catalysed by 6-phosphogluconate dehydrogenase: gnd_1 (XM38_033420).
  NADP+ => NADPH. beta-D-Glucose 6-phosphate + NADP+ <=> D-Glucono-1,5-lactone 6-phosphate + NADPH + H+ (R02736, EC 1.1.1.363, 1.1.1.49). Catalysed by glucose-6-phosphate 1-dehydrogenase: zwf (XM38_015930).
  Putrescine => Spermidine. S-Adenosylmethioninamine + Putrescine <=> 5'-Methylthioadenosine + Spermidine (R01920, EC 2.5.1.16). Catalysed by spermidine synthase: speE_1 (XM38_018040), speE_2 (XM38_049180).
  Cadaverine => Aminopropylcadaverine. S-Adenosylmethioninamine + Cadaverine <=> 5'-Methylthioadenosine + Aminopropylcadaverine (R08359, EC 2.5.1.16). Catalysed by spermidine synthase: speE_1, speE_2.
